A KEGG organism pathway
Organism: Lepeophtheirus salmonis (salmon louse) (Eukaryotes > Animals > other Arthropods > Crustaceans)
The steps and any description are KEGG's general ones. This genome's genes are matched to them by orthology.

Reaction sequence 1:
Step 1: 1-Phosphatidyl-D-myo-inositol => (GlcNAc)1 (Ino-P)1. UDP-N-acetyl-D-glucosamine + 1-Phosphatidyl-D-myo-inositol <=> UDP + G00143 (R05916, EC 2.4.1.198). Catalysed by phosphatidylinositol N-acetylglucosaminyltransferase subunit A: PIG-A (121117968); phosphatidylinositol N-acetylglucosaminyltransferase subunit C: PIG-C (121119607).
Step 2: (GlcNAc)1 (Ino-P)1 => (GlcN)1 (Ino-P)1. G00143 + H2O <=> G00144 + Acetate (R05917, EC 3.5.1.89). Catalysed by N-acetylglucosaminylphosphatidylinositol deacetylase: PIG-L (121126444).
Step 3: (GlcN)1 (Ino-P)1 => (GlcN)1 (Ino(acyl)-P)1. G00144 + Palmitoyl-CoA <=> G00145 + CoA (R05918, EC 2.3.-.-). Catalysed by glucosaminylphosphatidylinositol acyltransferase: 121116037.
Step 4: (GlcN)1 (Ino(acyl)-P)1 => (GlcN)1 (Ino(acyl)-P)1 (Man)1. Dolichyl phosphate D-mannose + G00145 <=> Dolichyl phosphate + G00146 (R05919, EC 2.4.1.-). Catalysed by GPI mannosyltransferase 1 subunit M: PIG-M (121117257); GPI mannosyltransferase 1 subunit X: PIG-X (121117067).
Step 5: (GlcN)1 (Ino(acyl)-P)1 (Man)1 <=> (GlcN)1 (Ino(acyl)-P)1 (Man)2. G00146 + Dolichyl phosphate D-mannose <=> G13128 + Dolichyl phosphate (R12350, EC 2.4.1.-). Catalysed by GPI mannosyltransferase 2: 121113638, 121118772.
Step 6: (GlcN)1 (Ino(acyl)-P)1 (Man)2 <=> (GlcN)1 (Ino(acyl)-P)1 (Man)2 (EtN)1 (P)1. G13128 + Phosphatidylethanolamine <=> G00148 + 1,2-Diacyl-sn-glycerol (R12351, EC 2.7.-.-). Catalysed by GPI ethanolamine phosphate transferase 1: PIG-N (121117751).
Step 7: (GlcN)1 (Ino(acyl)-P)1 (Man)2 (EtN)1 (P)1 => (GlcN)1 (Ino(acyl)-P)1 (Man)3 (EtN)1 (P)1. Dolichyl phosphate D-mannose + G00148 <=> Dolichyl phosphate + G00149 (R05922, EC 2.4.1.-). Catalysed by GPI mannosyltransferase 3: PIG-B (121117484).
Step 8: (GlcN)1 (Ino(acyl)-P)1 (Man)3 (EtN)1 (P)1 => (GlcN)1 (Ino(acyl)-P)1 (Man)3 (EtN)2 (P)2. Phosphatidylethanolamine + G00149 <=> 1,2-Diacyl-sn-glycerol + G13044 (R08107, EC 2.7.-.-). Catalysed by GPI ethanolamine phosphate transferase 3 subunit O: PIG-O (121117213).
Step 9: (GlcN)1 (Ino(acyl)-P)1 (Man)3 (EtN)2 (P)2 => (GlcN)1 (Ino(acyl)-P)1 (Man)3 (EtN)3 (P)3. Phosphatidylethanolamine + G13044 <=> 1,2-Diacyl-sn-glycerol + G13152 (R12702, EC 2.7.-.-). Catalysed by ethanolamine phosphate transferase 2 subunit G: PIG-G (121120799).

Reaction sequence 2 (genes listed for only part of it):
Step 1: C22970 => C22971. C22970 + H2O <=> C22971 + Hexadecanoic acid (R13398, EC 3.-.-.-). Catalysed by GPI inositol-deacylase: PGAP1 (121123962).
Step 2: C22971 => C22963. C22971 + H2O <=> C22963 + Ethanolamine phosphate (R13399, EC 3.1.-.-). Catalysed by ethanolamine phosphate phosphodiesterase: PGAP5 (121123530).
Step 3: C22963 => C22964. Reaction R13394. No gene is listed for this step.
Step 4: C22964 => C22965. C22964 + Stearoyl-CoA <=> C22965 + CoA (R13396, EC 2.3.1.-). Catalysed by post-GPI attachment to proteins factor 2: 121118050, 121125153.

Further reactions:
  Dolichyl phosphate D-mannose + (GlcN)1 (Ino(acyl)-P)1 (Man)3 (EtN)1 (P)1 => (GlcN)1 (Ino(acyl)-P)1 (Man)4 (EtN)1 (P)1. Dolichyl phosphate D-mannose + G00149 <=> Dolichyl phosphate + G00140 (R07129, EC 2.4.1.-). Catalysed by GPI mannosyltransferase 4: PIG-Z (121131807).
  (GlcN)1 (Ino(acyl)-P)1 (Man)4 (EtN)1 (P)1 + Phosphatidylethanolamine => (GlcN)1 (Ino(acyl)-P)1 (Man)4 (EtN)2 (P)2. Phosphatidylethanolamine + G00140 <=> 1,2-Diacyl-sn-glycerol + G00141 (R05923, EC 2.7.-.-). Catalysed by GPI ethanolamine phosphate transferase 3 subunit O: PIG-O.
  (GlcN)1 (Ino(acyl)-P)1 (Man)4 (EtN)2 (P)2 + Phosphatidylethanolamine => (GlcN)1 (Ino(acyl)-P)1 (Man)4 (EtN)3 (P)3. Phosphatidylethanolamine + G00141 <=> 1,2-Diacyl-sn-glycerol + G00151 (R05924, EC 2.7.-.-). Catalysed by ethanolamine phosphate transferase 2 subunit G: PIG-G.
  C22972 => Hexadecanoic acid + C22966. C22972 + H2O <=> C22966 + Hexadecanoic acid (R12687, EC 3.-.-.-). Catalysed by GPI inositol-deacylase: PGAP1.

Other genes on the map:
  GAA1 (121114242): glycosylphosphatidylinositol anchor attachment 1 protein [K05289]
  121128777: putative GPI-anchor transamidase [K05290]
  PIG-S (121115190): GPI transamidase component PIG-S [K05291]
  PIG-T (121124839): GPI transamidase component PIG-T [K05292]
  PIG-U (121122513): phosphatidylinositol glycan anchor biosynthesis class U protein [K05293]
  LSm3 (121127887): U6 snRNA-associated Sm-like protein LSm3 [K12622]

The pathway described above: Glycosylphosphatidylinositol (GPI)-anchor biosynthesis - Lepeophtheirus salmonis (salmon louse)
KEGG pathway lsm00563
Class: Metabolism > Glycan biosynthesis and metabolism
